7,8-dihydroneopterin triphosphate biosynthesis in Kocuria tytonicola

Class: Cofactor biosynthesis. Proteins placed by automatic annotation (unreviewed entries).

Sub-pathway: 7,8-dihydroneopterin triphosphate from GTP
Step 1 of 1: GTP cyclohydrolase I (EC 3.5.4.16). Genes: folE (EAE32_10735, A0A3L9KZE3)
  GTP + H2O = 7,8-dihydroneopterin 3'-triphosphate + formate + H(+) [RHEA:17473]
